A KEGG organism pathway
Organism: Methanocaldococcus infernus (Prokaryotes > Archaea > Methanobacteriota > Methanocaldococcus)
Derived from the reference map by orthology, which does not show that the pathway is active here.

[Reactions]
D-Glucose 1-phosphate => dTDP-glucose. dTTP + D-Glucose 1-phosphate <=> Diphosphate + dTDP-glucose (R02328, EC 2.7.7.24). Catalysed by UDP-N-acetylglucosamine diphosphorylase / glucose-1-phosphate thymidylyltransferase / UDP-N-acetylgalactosamine diphosphorylase / glucosamine-1-phosphate N-acetyltransferase / galactosamine-1-phosphate N-acetyltransferase: Metin_0997.
D-Glucose 6-phosphate <=> 1D-myo-Inositol 3-phosphate (R07324, EC 5.5.1.4). Catalysed by myo-inositol-1-phosphate synthase: Metin_0685.

[Compounds on the reference map, across all species]
D-Glucose; D-Glucose 6-phosphate; D-Glucose 1-phosphate; myo-Inositol; Streptomycin; dTDP-4-dehydro-beta-L-rhamnose; 2,4,6/3,5-Pentahydroxycyclohexanone; dTDP-glucose; Streptidine 6-phosphate; Streptomycin 6-phosphate; 1-Amino-1-deoxy-scyllo-inositol; Dihydrostreptomycin 6-phosphate; 1-Amino-1-deoxy-scyllo-inositol 4-phosphate; 1-Guanidino-1-deoxy-scyllo-inositol 4-phosphate; 1D-1-Guanidino-3-amino-1,3-dideoxy-scyllo-inositol; dTDP-L-rhamnose; dTDP-L-dihydrostreptose; 1D-myo-Inositol 3-phosphate; 1-Guanidino-1-deoxy-scyllo-inositol; 1D-1-Guanidino-1-deoxy-3-dehydro-scyllo-inositol; O-(1->4)-alpha-L-Dihydrostreptosyl-streptidine 6-phosphate; NDP-N-methyl-L-glucosamine; N1-Amidinostreptamine 6-phosphate; dTDP-4-oxo-6-deoxy-D-glucose

This pathway is Streptomycin biosynthesis - Methanocaldococcus infernus.
KEGG pathway mif00521
Class: Metabolism > Biosynthesis of other secondary metabolites

Streptomycin is an aminocyclitol-aminoglycoside antibiotic produced by Streptomyces griseus. Streptomycin consists of aminocyclitol (streptidine), 6-deoxyhexose (streptose), and N-methyl-L-glucosamine moieties, which are formed by independent biosynthetic pathways. All of the moieties are derived from D-glucose. The streptidine moiety is synthesized via myo-inositol, which is then oxidized at C-1 and transaminated to give scyllo-inosamine. After phosphorylation, the compound is transamidinated by arginine. The same procedure is repeated at the C-3 position. The streptose moiety is made from D-glucose via a dTDP-glucose pathway. The exact biosynthetic route for the N-methyl-L-glucosamine moiety is unknown, though the biosynthetic gene cluster have been proposed.
